Polyprenyl Metabolism in Gordonia desulfuricans NBRC 100010
Subsystem of EMBL GEMs Gordonia desulfuricans NBRC 100010, a genome-scale metabolic model of Gordonia desulfuricans NBRC 100010. It holds 4 reactions and 1 gene.
The model file names no subsystems; reactions are grouped by the subsystem or pathway that their identifiers have in BiGG, VMH, KEGG or MetaCyc, so a group may be only a fragment of its pathway.

1. DCPDPS
   Farnesyl diphosphate + 7 Isopentenyl diphosphate -> 7 Diphosphate + (E,E,E,E,E,E,E,Z,Z) Decaprenyl diphosphate  (cytosol)

2. UDPDPS2
   Isopentenyl diphosphate + (E,E,E,E,E,E,E,Z,Z) Decaprenyl diphosphate -> Diphosphate + Undecaprenyl diphosphate  (cytosol)
   Genes: WP_020793107.1

3. Decaprenyl synthase, EC 2.5.1.91
   Farnesyl diphosphate + 7 Isopentenyl diphosphate -> 7 Diphosphate + All trans Decaprenyl diphosphate  (cytosol)

4. Undecaprenyl-diphosphate synthase
   Isopentenyl diphosphate + All trans Decaprenyl diphosphate -> Diphosphate + Undecaprenyl diphosphate  (cytosol)
   Genes: WP_020793107.1